Coenzyme A biosynthesis in Janthinobacterium tructae

Class: Cofactor biosynthesis. Proteins placed by automatic annotation (unreviewed entries).

Sub-pathway: CoA from (R)-pantothenate
Step 1 of 5: pantothenate kinase (EC 2.7.1.33). Genes: coaX (FJQ89_21820, A0A4Y6RJZ9)
  (R)-pantothenate + ATP = (R)-4'-phosphopantothenate + ADP + H(+) [RHEA:16373]
Step 3 of 5: phosphopantothenoylcysteine decarboxylase (EC 4.1.1.36); phosphopantothenate--cysteine ligase (CTP) (EC 6.3.2.5). Genes: coaBC (FJQ89_12905, A0A4Y6RFQ2)
  N-[(R)-4-phosphopantothenoyl]-L-cysteine + H(+) = (R)-4'-phosphopantetheine + CO2 [RHEA:16793]
  (R)-4'-phosphopantothenate + L-cysteine + CTP = N-[(R)-4-phosphopantothenoyl]-L-cysteine + CMP + diphosphate + H(+) [RHEA:19397]
Step 4 of 5: pantetheine-phosphate adenylyltransferase (EC 2.7.7.3). Genes: coaD (FJQ89_12230, A0A4Y6RFD1), coaD (FJQ89_18580, A0A4Y6RGW2)
  (R)-4'-phosphopantetheine + ATP + H(+) = 3'-dephospho-CoA + diphosphate [RHEA:19801]
Step 5 of 5: dephospho-CoA kinase (EC 2.7.1.24). Genes: coaE (FJQ89_22775, A0A4Y6RIV5)
  3'-dephospho-CoA + ATP = ADP + CoA + H(+) [RHEA:18245]
